Organism: Mangrovibacter plantisponsor. Proteins placed by automatic annotation (unreviewed entries).

Sub-pathway: xanthine from guanine
Step 1 of 1: guanine deaminase (EC 3.5.4.3). Genes: DES37_103347 (A0A317Q5X3)
  guanine + H2O + H(+) = xanthine + NH4(+) [RHEA:14665]

Pathway: guanine degradation (purine metabolism) in Mangrovibacter plantisponsor.
